Pathway: Quorum sensing - Microbulbifer variabilis
KEGG pathway mvb02024
Organism: Microbulbifer variabilis (Prokaryotes > Bacteria > other Gammaproteobacteria > Microbulbifer)
Projected from a reference pathway through KEGG orthologs, so not all of it need apply to this organism.
Class: Cellular Processes > Cellular community - prokaryotes

Quorum sensing (QS) is a regulatory system that allows bacteria to share information about cell density and adjust gene expression accordingly. All QS bacteria produce and release chemical signal molecules called autoinducers (AIs) that increase in concentration as a function of cell density. The most commonly studied AIs belong to one of the following three categories: acylated homoserine lactones, also referred to as AI-1, used by Gram-negative bacteria; peptide signals, used by Gram-positive bacteria; and AI-2, used by both Gram-negative and Gram-positive bacteria. QS can be divided into at least 4 steps: production of AIs by the bacterial cell; release of AIs, either actively or passively, into the surrounding environment; recognition of AIs by specific receptors; and leading to changes in gene regulation once they exceed a threshold concentration. The processes controlled by QS include virulence, competence, conjugation, antibiotic production, motility, sporulation, and biofilm formation.

## Genes
hfq (MJO52_01315): RNA chaperone Hfq [K03666]
trpE (MJO52_02190): anthranilate synthase component I [K01657; EC 4.1.3.27]
MJO52_02200: aminodeoxychorismate/anthranilate synthase component II [K01658; EC 4.1.3.27]
MJO52_08130: 3-deoxy-7-phosphoheptulonate synthase class II [K01626; EC 2.5.1.54]
MJO52_09055: 3-deoxy-7-phosphoheptulonate synthase [K01626; EC 2.5.1.54]
MJO52_09530: glutamate decarboxylase [K01580; EC 4.1.1.15]
MJO52_09525: amino acid permease [K20265]
MJO52_13270: isopeptide-forming domain-containing fimbrial protein [K20276]
MJO52_07655: AMP-binding protein [K01897; EC 6.2.1.3]
MJO52_16770: AMP-binding protein [K01897; EC 6.2.1.3]
MJO52_18830: AMP-binding protein [K01897; EC 6.2.1.3]
crp (MJO52_02215): cAMP-activated global transcriptional regulator CRP [K10914]
MJO52_03360: cyclic nucleotide-binding domain-containing protein [K10914]
MJO52_17790: Crp/Fnr family transcriptional regulator [K10914]
ribA (MJO52_18045): GTP cyclohydrolase II [K01497; EC 3.5.4.25]
ribD (MJO52_18085): bifunctional diaminohydroxyphosphoribosylaminopyrimidine deaminase/5-amino-6-(5-phosphoribosylamino)uracil reductase RibD [K11752; EC 3.5.4.26, 1.1.1.193]
MJO52_18685: DMT family transporter [K09936]
yidC (MJO52_21250): membrane protein insertase YidC [K03217]
MJO52_19695: S8 family serine peptidase [K14645; EC 3.4.21.-]
MJO52_20875: S8 family serine peptidase [K14645; EC 3.4.21.-]
MJO52_20880: S8 family peptidase [K14645; EC 3.4.21.-]
secE (MJO52_02465): preprotein translocase subunit SecE [K03073]
secG (MJO52_17225): preprotein translocase subunit SecG [K03075]
secY (MJO52_02635): preprotein translocase subunit SecY [K03076]
yajC (MJO52_11595): preprotein translocase subunit YajC [K03210]
secA (MJO52_15880): preprotein translocase subunit SecA [K03070; EC 7.4.2.8]
ftsY (MJO52_20765): signal recognition particle-docking protein FtsY [K03110]
secB (MJO52_20290): protein-export chaperone SecB [K03071]
ffh (MJO52_14850): signal recognition particle protein [K03106; EC 3.6.5.4]

## Compounds on the reference map, across all species
Oxygen; Orthophosphate; Sulfate; Succinate semialdehyde; 4-Aminobutanoate; L-Noradrenaline; L-Adrenaline; L-Fucose; N-Butyryl-L-homoserine lactone; N-(3-Oxooctanoyl)homoserine lactone; N-Heptanoylhomoserine lactone; N-(3-Hydroxy-7-cis-tetradecenoyl)homoserine lactone; 2-Heptyl-3-hydroxy-quinolone; AI-2; 3',5'-Cyclic diGMP; CAI-1; N-Acyl-L-homoserine lactone; cis-11-Methyl-2-dodecenoic acid; 2-Heptyl-4(1H)-quinolone; N-(4-Coumaroyl)-L-homoserine lactone; (4S)-4-Hydroxy-5-phosphooxypentane-2,3-dione; N-(3-Hydroxybutanoyl)-L-homoserine lactone; N-Hexanoyl-L-homoserine lactone; N-(3-Oxohexanoyl)-L-homoserine lactone; N-Octanoyl-L-homoserine lactone; N-3-Hydroxyoctanoyl-L-homoserine lactone; N-3-Oxo-dodecanoyl-L-homoserine lactone; cis-2-Dodecenoic acid; AIP-1; CSP; CSP; Blp; SHP2; SHP3; cCF10; iCF10; cAD1; iAD1; ComX pheromone; PhrA pentapeptide; PhrC pentapeptide; PhrE pentapeptide; PhrF pentapeptide; PhrG pentapeptide; PhrH pentapeptide; PhrK pentapeptide; NprX peptide; PapR peptide; AIP-2; AIP-3; AIP-4; AgrD peptide; AgrD1 peptide; GBAP; R-THMF

## Related pathways
Flagellar assembly
